Pyridoxal 5'-phosphate salvage in Nocardioides jishulii

Class: Cofactor metabolism. Proteins placed by automatic annotation (unreviewed entries).

Sub-pathway: pyridoxal 5'-phosphate from pyridoxine 5'-phosphate
Step 1 of 1: pyridoxal 5'-phosphate synthase (EC 1.4.3.5). Genes: pdxH (FC770_05085, A0A4U2YUS5)
  pyridoxine 5'-phosphate + O2 = pyridoxal 5'-phosphate + H2O2 [RHEA:15149]
  pyridoxamine 5'-phosphate + O2 + H2O = pyridoxal 5'-phosphate + H2O2 + NH4(+) [RHEA:15817]
